One subsystem of EMBL GEMs Rhizobium undicola ORS 992 ATCC 700741, a genome-scale metabolic model of Rhizobium undicola ORS 992 ATCC 700741: 27 reactions and 29 genes.
The model file names no subsystems; reactions are grouped by the subsystem or pathway that their identifiers have in BiGG, VMH, KEGG or MetaCyc, so a group may be only a fragment of its pathway.

1. Acetylornithine deacetylase, EC 3.5.1.16
   N2-Acetyl-L-ornithine + H2O => Acetate + Ornithine  (cytosol)
   Genes: WP_027487276.1

2. Ornithine carbamoyltransferase, EC 2.1.3.3
   Carbamoyl phosphate + Ornithine <=> L-Citrulline + H+ + Phosphate  (cytosol)
   Genes: WP_027486681.1

3. Argininosuccinate synthase, EC 6.3.4.5
   L-Aspartate + ATP + L-Citrulline => AMP + N(omega)-(L-Arginino)succinate + H+ + Diphosphate  (cytosol)
   Genes: WP_027486994.1

4. Argininosuccinate lyase, EC 4.3.2.1
   N(omega)-(L-Arginino)succinate <=> L-Arginine + Fumarate  (cytosol)
   Genes: WP_027486888.1

5. Arginine decarboxylase, EC 4.1.1.19
   L-Arginine + H+ => Agmatine + CO2  (cytosol)

6. Agmatinase, EC 3.5.3.11
   Agmatine + H2O => Putrescine + Urea  (cytosol)
   Genes: WP_027486161.1

7. Putrescine Transaminase, EC 2.6.1.82
   2-Oxoglutarate + Putrescine => 4-Aminobutanal + L-Glutamate  (cytosol)

8. Aminobutyraldehyde dehydrogenase, EC 1.2.1.3
   4-Aminobutanal + H2O + Nicotinamide adenine dinucleotide => 4-Aminobutanoate + 2 H+ + Nicotinamide adenine dinucleotide - reduced  (cytosol)
   Genes: WP_027488603.1

9. 4-aminobutyrate transaminase, EC 2.6.1.19
   4-Aminobutanoate + 2-Oxoglutarate => L-Glutamate + Succinic semialdehyde  (cytosol)
   Genes: WP_027486682.1 or WP_027488823.1

10. N-acetylglutamate synthase, EC 2.3.1.1
   Acetyl-CoA + L-Glutamate => N-Acetyl-L-glutamate + Coenzyme A + H+  (cytosol)
   Genes: WP_027486865.1

11. Acetylglutamate kinase, EC 2.7.2.8
   N-Acetyl-L-glutamate + ATP => N-Acetyl-L-glutamyl 5-phosphate + ADP  (cytosol)
   Genes: WP_027486664.1

12. N-acetyl-g-glutamyl-phosphate reductase, EC 1.2.1.38
   N-Acetyl-L-glutamate 5-semialdehyde + Nicotinamide adenine dinucleotide phosphate + Phosphate <=> N-Acetyl-L-glutamyl 5-phosphate + H+ + Nicotinamide adenine dinucleotide phosphate - reduced  (cytosol)
   Genes: WP_027486160.1

13. Acetylornithine transaminase, EC 2.6.1.11
   N2-Acetyl-L-ornithine + 2-Oxoglutarate <=> N-Acetyl-L-glutamate 5-semialdehyde + L-Glutamate  (cytosol)
   Genes: WP_027486682.1

14. N-acetylornithine deacetylase
   N-Acetyl-L-glutamate 5-semialdehyde + H2O => Acetate + L-Glutamate 5-semialdehyde  (cytosol)
   Genes: WP_027487276.1

15. L-glutamate 5-semialdehyde dehydratase (spontaneous)
   L-Glutamate 5-semialdehyde => 1-Pyrroline-5-carboxylate + H+ + H2O  (cytosol)
   Genes: none (spontaneous)

16. 1-pyrroline-5-carboxylate dehydrogenase, EC 1.5.1.12
   1-Pyrroline-5-carboxylate + 2 H2O + Nicotinamide adenine dinucleotide => L-Glutamate + H+ + Nicotinamide adenine dinucleotide - reduced  (cytosol)
   Genes: WP_027487090.1

17. Glutamate 5-kinase, EC 2.7.2.11
   ATP + L-Glutamate => ADP + L-Glutamate 5-phosphate  (cytosol)
   Genes: WP_027487108.1

18. Glutamate-5-semialdehyde dehydrogenase, EC 1.2.1.41
   L-Glutamate 5-phosphate + H+ + Nicotinamide adenine dinucleotide phosphate - reduced => L-Glutamate 5-semialdehyde + Nicotinamide adenine dinucleotide phosphate + Phosphate  (cytosol)
   Genes: WP_027487107.1

19. Pyrroline-5-carboxylate reductase, EC 1.5.1.2
   1-Pyrroline-5-carboxylate + 2 H+ + Nicotinamide adenine dinucleotide phosphate - reduced => Nicotinamide adenine dinucleotide phosphate + L-Proline  (cytosol)
   Genes: WP_027488312.1

20. Proline dehydrogenase, EC 1.5.99.8
   Flavin adenine dinucleotide oxidized + L-Proline => 1-Pyrroline-5-carboxylate + Flavin adenine dinucleotide reduced + H+  (cytosol)
   Genes: WP_027487090.1

21. Succinate-semialdehyde dehydrogenase (NAD), EC 1.2.1.24
   H2O + Nicotinamide adenine dinucleotide + Succinic semialdehyde => 2 H+ + Nicotinamide adenine dinucleotide - reduced + Succinate  (cytosol)
   Genes: WP_027488824.1 or WP_027488869.1

22. Succinate-semialdehyde dehydrogenase (NADP), EC 1.2.1.79
   H2O + Nicotinamide adenine dinucleotide phosphate + Succinic semialdehyde => 2 H+ + Nicotinamide adenine dinucleotide phosphate - reduced + Succinate  (cytosol)
   Genes: WP_027487579.1 or WP_027488824.1 or WP_027488869.1 or WP_037068231.1 or WP_051559226.1

23. Ornithine cyclodeaminase, EC 4.3.1.12
   Ornithine => Ammonium + L-Proline  (cytosol)
   Genes: WP_027488812.1 or WP_027488999.1 or WP_037067434.1

24. Ornithine Decarboxylase, EC 4.1.1.17
   H+ + Ornithine => CO2 + Putrescine  (cytosol)
   Genes: WP_027487864.1

25. Ornithine transaminase, EC 2.6.1.13
   2-Oxoglutarate + Ornithine => L-Glutamate + L-Glutamate 5-semialdehyde  (cytosol)
   Genes: WP_027486682.1

26. Aminopeptidase (pro-gly)
   H2O + L-Prolinylglycine => Glycine + L-Proline  (cytosol)
   Genes: WP_027485988.1 or WP_027486089.1 or WP_027487721.1

27. Carbamoyl-phosphate synthase (glutamine-hydrolysing), EC 6.3.5.5
   2 ATP + L-Glutamine + H2O + Bicarbonate => 2 ADP + Carbamoyl phosphate + L-Glutamate + 2 H+ + Phosphate  (cytosol)
   Genes: WP_027488340.1 or (WP_027488337.1 and WP_027488340.1)

Genes: WP_027486682.1, WP_027488823.1, WP_027488603.1, WP_027486664.1, WP_027486865.1, WP_027487276.1, WP_027486161.1, WP_027486160.1, WP_027485988.1, WP_027486089.1, WP_027487721.1, WP_027486888.1, WP_027486994.1, WP_027488340.1, WP_027488337.1, WP_027487107.1, WP_027487108.1, WP_027486681.1, WP_027488812.1, WP_027488999.1, WP_037067434.1, WP_027487864.1, WP_027487090.1, WP_027488312.1, WP_027488824.1, WP_027488869.1, WP_027487579.1, WP_037068231.1, WP_051559226.1

Subsystem: Arginine and proline metabolism